Biotin biosynthesis in Moraxella catarrhalis BBH18

Genome GCF_000092265.1 (Gammaproteobacteria); 6 of 8 orthologous groups present.

- UbiE, Ubiquinone/menaquinone biosynthesis C-methylase UbiE/MenG (COG2226): MCR_RS02305 (WP_003659165.1, 204 aa), MCR_RS02890 (WP_003659368.1, 285 aa), MCR_RS07555 (WP_036335816.1, 268 aa)
- BioF, 7-keto-8-aminopelargonate synthetase (COG0156; EC 2.3.1.47): MCR_RS00725 (WP_041786776.1, 399 aa)
- BioA, Adenosylmethionine-8-amino-7-oxononanoate aminotransferase (COG0161; EC 2.6.1.62): MCR_RS00720 (WP_013107664.1, 440 aa)
- BioD, Dethiobiotin synthetase (COG0132; EC 6.3.3.3): MCR_RS00735 (WP_013107667.1, 234 aa)
- BioB, Biotin synthase (COG0502; EC 2.8.1.6): MCR_RS01955 (WP_003659038.1, 346 aa)
- BirA2, Biotin-protein ligase (COG0340; EC 6.3.4.15): MCR_RS01245 (WP_003656475.1, 297 aa)
Not found in this genome: CypX (COG2124), BioW (COG1424)
